Organism: Pan troglodytes

Ligands in cell-cell communication lists:
1. PTPRC: listed by ConnectomeDB2025; inferred from the human pair; PMID 12115612
2. ST6GAL1: listed by ConnectomeDB2025; inferred from the human pair; PMID 1717156

Receptor: CD22
Protein name: B-cell receptor CD22